# Q94DM0
Organism: Oryza sativa Japonica Group

Receptors in cell-cell communication lists:
Os04g0689400: listed by PlantPhoneDB; from orthologs